Organism: Rattus norvegicus (translated from human by orthology)

Regulation collected from pathway and interaction resources:
- Cdk1 (Cyclin-dependent kinase 1) inhibits [this gene product] [HPRD, PhosphoSite, SIGNOR, iPTMnet, phosphoELM; PMID 19767751]
- Mapk1 inhibits [this gene product] [HPRD, PhosphoSite, SIGNOR, iPTMnet, phosphoELM; PMID 19767751]
- Mapk3 (Mitogen-activated protein kinase 3) inhibits [this gene product] [HPRD, PhosphoSite, SIGNOR, iPTMnet, phosphoELM; PMID 19767751]
- Signalling regulators without a cited paper, each activates [this gene product]: Rcc1 [Wang]
- Binding partners, no direction known: A6J711 [BioGRID, HINT, Wang; PMID 28751496, 26496610, 33961781, 35271311]; F1LT58 [HINT, HuRI, IntAct; PMID 33961781, 35271311, 25416956, 32296183]; F7F4Z2 [HINT, HPRD, HuRI, IntAct; PMID 12176322, 33961781, 35271311, 25416956, 32296183]; Kpna3 [HINT, HuRI, IntAct; PMID 33961781, 25416956, 32296183]; Kpna4 [HINT, HuRI, IntAct; PMID 33961781, 35271311, 25416956, 32296183]; Kpna5 [HINT, HuRI, IntAct; PMID 33961781, 25416956, 31515488, 32296183]

Target: Nup50
Identifier: A0A0G2KAM9